L-homocysteine biosynthesis in Mucilaginibacter ginsenosidivorax

Class: Amino-acid biosynthesis. Proteins placed by automatic annotation (unreviewed entries).

Sub-pathway: L-homocysteine from S-adenosyl-L-homocysteine
Step 1 of 1: adenosylhomocysteinase (EC 3.13.2.1). Genes: ahcY (FSB76_17310, A0A5B8W1N1)
  S-adenosyl-L-homocysteine + H2O = L-homocysteine + adenosine [RHEA:21708]
